Organism: Beta vulgaris subsp. vulgaris
Source: MapMan bin assignment (MapMan store resource 534)

Component (3):
bv7_165610_outk, bv4_086510_dekr, bv8_187360_ytit

MapMan bin: DNA damage response > homologous recombination repair (HR) > BRCC regulatory holo-complex > BRCA1-BARD1 E3 ubiquitin ligase heterodimer
Identifier: 14.3.1.1
Parent bin: DNA damage response > homologous recombination repair (HR) > BRCC regulatory holo-complex
Child terms with annotated genes: DNA damage response > homologous recombination repair (HR) > BRCC regulatory holo-complex > BRCA1-BARD1 E3 ubiquitin ligase heterodimer > component BRCA1/BARD1 (3)
